Organism: Punica granatum
Source: MapMan bin assignment (PLAZA 5.0)

Genes assigned to this bin (3):
- PGR004G2752
- PGR042G2519
- PGR142G2649

MapMan bin: Amino acid metabolism > biosynthesis > shikimate family > shikimate pathway > shikimate kinase
Identifier: 4.1.5.1.4
Parent bin: Amino acid metabolism > biosynthesis > shikimate family > shikimate pathway
